Organism: Fragaria vesca
Source: MapMan bin assignment (PLAZA 5.0)

Genes assigned to this bin (1):
- FvH4_4g12690

MapMan bin: Secondary metabolism > terpenoids > carotenoid biosynthesis > carotenes > phytoene desaturase (PDS)
Identifier: 9.1.6.1.2
Parent bin: Secondary metabolism > terpenoids > carotenoid biosynthesis > carotenes
